Organism: Rattus norvegicus

Receptors in cell-cell communication lists:
1. [this ligand] (Neuronal growth regulator 1): listed by ConnectomeDB2025; inferred from the human pair; PMID 30956130

Ligand: Negr1
Protein name: Neuronal growth regulator 1